Pathway: Protein export - Halomonas kashgarensis
KEGG pathway hka03060
Organism: Halomonas kashgarensis (Prokaryotes > Bacteria > other Gammaproteobacteria > Halomonas)
Projected from a reference pathway through KEGG orthologs, so not all of it need apply to this organism.
Only part of this genome's gene assignments is listed here.
Class: Genetic Information Processing > Folding, sorting and degradation

The protein export is the active transport of proteins from the cytoplasm to the exterior of the cell, or to the periplasmic compartment in Gram-negative bacteria. The sec dependent pathway is the general protein export system that transports newly synthesized proteins into or across the cell membrane. The translocation channel is formed from a conserved trimeric membrane protein complex, called the Sec61/SecY complex. The twin-arginine translocation (Tat) pathway is another protein transport system that transports folded proteins in bacteria, archaea, and chloroplasts. Many Tat systems comprise three functionally different membrane proteins, TatA, TatB, and TatC, but TatA and TatE seem to have overlapping functions, with TatA having by far the more important role.

Genes:
* ffs (R5M92_03310): signal recognition particle 4.5S RNA [K01983]
* secA (R5M92_06730): preprotein translocase subunit SecA [K03070; EC 7.4.2.8]
* secB (R5M92_00165): preprotein translocase subunit SecB [K03071]
* secE (R5M92_14490): preprotein translocase subunit SecE [K03073]
* secF (R5M92_09520): preprotein translocase subunit SecF [K03074]
* secG (R5M92_13155): preprotein translocase subunit SecG [K03075]
* secY (R5M92_14325): preprotein translocase subunit SecY [K03076]
* lepB (R5M92_06380): signal peptidase I [K03100; EC 3.4.21.89]
* lspA (R5M92_13950): signal peptidase II [K03101; EC 3.4.23.36]
* ffh (R5M92_13280): signal recognition particle subunit SRP54 [K03106; EC 3.6.5.4]
* tatA (R5M92_12450): sec-independent protein translocase protein TatA [K03116]
* tatC (R5M92_12460): sec-independent protein translocase protein TatC [K03118]
* yajC (R5M92_09510): preprotein translocase subunit YajC [K03210]
* yidC (R5M92_16020): YidC/Oxa1 family membrane protein insertase [K03217]
